Nutrient uptake > nitrogen assimilation > ammonium assimilation > glutamine synthetase activities > cytosolic glutamine synthetase (GLN1)
Elaeis guineensis, MapMan bin assignment (PLAZA 5.0)

Identifier: 25.1.4.1.1
Parent bin: Nutrient uptake > nitrogen assimilation > ammonium assimilation > glutamine synthetase activities

Genes assigned to this bin (6):
p5.00_sc01250_p0001 p5.00_sc00058_p0071 p5.00_sc00004_p0350 p5.00_sc00001_p0655 p5.00_sc00017_p0082 p5.00_sc00103_p0059
